A KEGG organism pathway
Organism: Acropora muricata (staghorn coral) (Eukaryotes > Animals > other Eumetazoa > Cnidarians)
The steps and any description are KEGG's general ones. This genome's genes are matched to them by orthology.
Only part of this genome's gene assignments is listed here.

## Reactions
UDP-glucose => UDP-glucuronate. UDP-glucose + H2O + 2 NAD+ <=> UDP-glucuronate + 2 NADH + 2 H+ (R00286, EC 1.1.1.22). Catalysed by UDPglucose 6-dehydrogenase: 136926716.
D-Glucuronate <=> L-Gulonate. L-Gulonate + NADP+ <=> D-Glucuronate + NADPH + H+ (R01481, EC 1.1.1.2). Catalysed by alcohol dehydrogenase (NADP+): 136898328.
D-Glucuronolactone <=> D-Glucarate. D-Glucuronolactone + NAD+ + 2 H2O <=> D-Glucarate + NADH + H+ (R02957, EC 1.2.1.3). Catalysed by aldehyde dehydrogenase family 9 member A1: 136930866.

The pathway described above: Ascorbate and aldarate metabolism - Acropora muricata (staghorn coral)
KEGG pathway amua00053
Class: Metabolism > Carbohydrate metabolism
